# RNA processing > pre-mRNA splicing > U2-type-intron-specific major spliceosome > U4/U6 U5 small nuclear ribonucleoprotein particle (snRNP) > protein factor (snRNP27)

Organism: Medicago truncatula
Source: MapMan bin assignment (PLAZA 5.0)

Genes assigned to this bin (1):
- Medtr4g127860

Identifier: 16.2.1.5.1
Parent bin: RNA processing > pre-mRNA splicing > U2-type-intron-specific major spliceosome > U4/U6 U5 small nuclear ribonucleoprotein particle (snRNP)
